A KEGG organism pathway
Organism: Pseudomonas rhodesiae (Prokaryotes > Bacteria > other Gammaproteobacteria > Pseudomonas)
The steps and any description are KEGG's general ones. This genome's genes are matched to them by orthology.

## Reactions
  UDP-glucose => UDP-glucuronate. UDP-glucose + H2O + 2 NAD+ <=> UDP-glucuronate + 2 NADH + 2 H+ (R00286, EC 1.1.1.22). Catalysed by UDPglucose 6-dehydrogenase: HRH33_14025.
  D-Glucarate <=> 5-Dehydro-4-deoxy-D-glucarate. D-Glucarate <=> 5-Dehydro-4-deoxy-D-glucarate + H2O (R02752, EC 4.2.1.40). Catalysed by glucarate dehydratase: HRH33_11160, gudD (HRH33_18505).
  5-Dehydro-4-deoxy-D-glucarate <=> 2,5-Dioxopentanoate. 5-Dehydro-4-deoxy-D-glucarate <=> 2,5-Dioxopentanoate + H2O + CO2 (R02279, EC 4.2.1.41). Catalysed by 5-dehydro-4-deoxyglucarate dehydratase: kdgD (HRH33_05135).
  2,5-Dioxopentanoate <=> 2-Oxoglutarate. 2,5-Dioxopentanoate + NADP+ + H2O <=> 2-Oxoglutarate + NADPH + H+ (R00264, EC 1.2.1.26). Catalysed by 2,5-dioxopentanoate dehydrogenase: HRH33_11305.
  D-Glucarate <=> 2-Dehydro-3-deoxy-D-glucarate. D-Glucarate <=> 2-Dehydro-3-deoxy-D-glucarate + H2O (R08056, EC 4.2.1.40). Catalysed by glucarate dehydratase: HRH33_11160, gudD.
  D-Galacturonate => D-Galactaro-1,5-lactone. D-Galacturonate + NAD+ <=> D-Galactaro-1,5-lactone + NADH + H+ (R10841, EC 1.1.1.203). Catalysed by uronate dehydrogenase: HRH33_17340.
  L-Arabinonate <=> 2-Dehydro-3-deoxy-L-arabinonate. L-Arabinonate <=> 2-Dehydro-3-deoxy-L-arabinonate + H2O (R02522, EC 4.2.1.25). Catalysed by L-arabonate dehydrase: HRH33_11290.
  D-Galactarate <=> 5-Dehydro-4-deoxy-D-glucarate. D-Galactarate <=> 5-Dehydro-4-deoxy-D-glucarate + H2O (R05608, EC 4.2.1.42). Catalysed by galactarate dehydratase: garD (HRH33_05150).

Name of this pathway: Ascorbate and aldarate metabolism - Pseudomonas rhodesiae
KEGG pathway prx00053
Class: Metabolism > Carbohydrate metabolism
